Cobalamin transport and metabolism - Aeribacillus pallidus
KEGG pathway apak04980
Organism: Aeribacillus pallidus (Prokaryotes > Bacteria > Bacilli > Aeribacillus)
Genes are placed on KEGG's reference pathway by orthology. The organism may not use every step.
Only part of this genome's gene assignments is listed here.
Class: Organismal Systems > Digestive system

[Interactions and regulation (reference wiring, genes placed by orthology)]
- AP3564_17385 [MMAB] activates Cob(II)alamin by binding.

[Genes]
- AP3564_09975: methionine synthase [K00548; EC 2.1.1.13]
- AP3564_17385: ATP:cob(I)alamin adenosyltransferase [K00798; EC 2.5.1.17]
